Organism: Veillonella atypica ACS-049-V-Sch6
Category: Metabolite Pathway / Metabolic
Propagated by homology from SMP0000993

Reactions among these elements
1. O-Acetylserine + Hydrogen sulfide => Hydrogen Ion + Acetic acid + L-Cysteine; catalyst: cysteine synthase
2. O-Acetylserine => Hydrogen Ion + Acetic acid + L-Cysteine; catalyst: cysteine synthase

Proteins
Phosphoglucomutase; Cysteine synthase

Genes in the diagram
pdxB, HMPREF9321_1119, HMPREF9321_0645, cysE, HMPREF9321_0579

Compounds and other labels in the diagram
2-Aminomalonate semialdehyde; 3-Phosphoglyceric acid; Acetic acid; Acetyl-CoA; Coenzyme A; DL-O-Phosphoserine; Hydrogen Ion; Hydrogen sulfide; L-Cysteine; L-Glutamic acid; L-Serine; NAD; NADH; NADP; NADPH; O-Acetylserine; Oxoglutaric acid; Phosphate; Phosphohydroxypyruvic acid; Protein; Water

Description
The pathway starts with a 3-phosphoglyceric acid interacting with an NAD driven D-3-phosphoglycerate dehydrogenase / α-ketoglutarate reductase resulting in an NADH, a hydrogen ion and a phosphohydroxypyruvic acid. This compound then interacts with an L-glutamic acid through a 3-phosphoserine aminotransferase / phosphohydroxythreonine aminotransferase resulting in a oxoglutaric acid and a DL-D-phosphoserine. The latter compound then interacts with a water molecule through a phosphoserine phosphatase resulting in a phosphate and an L-serine. The L-serine interacts with an acetyl-coa through a serine acetyltransferase resulting in a release of a Coenzyme A and a O-Acetylserine. The O-acetylserine then interacts with a hydrogen sulfide through a O-acetylserine sulfhydrylase A resulting in an acetic acid, a hydrogen ion and an L-cysteine

Pathway: Secondary Metabolites: Cysteine Biosynthesis from Serine (SMP0645354)